# O-Antigen repeat unit biosynthesis - Stigmatella aurantiaca
KEGG pathway sur00542
Organism: Stigmatella aurantiaca (Prokaryotes > Bacteria > Myxococcota > Stigmatella)
Projected from a reference pathway through KEGG orthologs, so not all of it need apply to this organism.
Class: Metabolism > Glycan biosynthesis and metabolism

[Genes]
  STAUR_1596: UDP-N-acetylmuramyl pentapeptide phosphotransferase/UDP-N-acetylglucosamine-1-phosphate [K02851; EC 2.7.8.33, 2.7.8.35]
